Methane metabolism in Photobacterium phosphoreum
Subsystem of Photobacterium_phosphoreum_MAG_01_testmultiplegenomes (TheMEMOLab/SalmonMicrobialGenomeAtlas_SMGA), a genome-scale metabolic model of Photobacterium phosphoreum. It holds 6 reactions and 6 genes.
The model file names no subsystems; reactions are grouped by the subsystem or pathway that their identifiers have in BiGG, VMH, KEGG or MetaCyc, so a group may be only a fragment of its pathway.

reaction | equation | compartment | EC | gene rule | PMID
S hydroxymethylglutathione synthase | Reduced glutathione + Formaldehyde <-> Hydroxymethylglutathione | cytosol | 4.4.1.22 | unknown gene | -
S hydroxymethylglutathione dehydrogenase | NAD+ + Hydroxymethylglutathione <-> H+ + NADH + S-Formylglutathione | cytosol | 1.-.-.-, 1.1.1.284 | Photobacterium_phosphoreum_MAG_01__testmultiplegenomes.RAST.CDS.749 | -
Hydrogen Coenzyme F420 oxidoreductase | Hydrogen + coF240 <-> coF240h | cytosol | 1.12.98.1 | Photobacterium_phosphoreum_MAG_01__testmultiplegenomes.RAST.CDS.417 | -
ATP D fructose 6 phosphate 1 phosphotransferase | ATP + D-Fructose 6-phosphate -> H+ + ADP + D-Fructose 1,6-bisphosphate | cytosol | 2.7.1.11 | Photobacterium_phosphoreum_MAG_01__testmultiplegenomes.RAST.CDS.175 | -
D Fructose 1 6 bisphosphate 1 phosphohydrolase | H2O + D-Fructose 1,6-bisphosphate -> Phosphate + D-Fructose 6-phosphate | cytosol | 3.1.3.11 | Photobacterium_phosphoreum_MAG_01__testmultiplegenomes.RAST.CDS.1124 or Photobacterium_phosphoreum_MAG_01__testmultiplegenomes.RAST.CDS.181 | -
D fructose 1 6 bisphosphate D glyceraldehyde 3 phosphate lyase glycerone phosphate forming | D-Fructose 1,6-bisphosphate <-> Dihydroxyacetone phosphate + Glyceraldehyde 3-phosphate | cytosol | 4.1.2.13 | Photobacterium_phosphoreum_MAG_01__testmultiplegenomes.RAST.CDS.330 | -

Genes: Photobacterium_phosphoreum_MAG_01__testmultiplegenomes.RAST.CDS.175, Photobacterium_phosphoreum_MAG_01__testmultiplegenomes.RAST.CDS.1124, Photobacterium_phosphoreum_MAG_01__testmultiplegenomes.RAST.CDS.181, Photobacterium_phosphoreum_MAG_01__testmultiplegenomes.RAST.CDS.330, Photobacterium_phosphoreum_MAG_01__testmultiplegenomes.RAST.CDS.749, Photobacterium_phosphoreum_MAG_01__testmultiplegenomes.RAST.CDS.417